Phenylpropanoid biosynthesis, initial reactions

Organism: Setaria italica
Source: Plant Reactome R-SIT-1119582; GO: coumarin biosynthetic process (GO:0009805)

Inferred computationally, by protein orthology, from the curated rice pathway; names of forms and residue numbers follow that pathway's proteins.

Part of: Secondary metabolism

Steps in order:

Step 1. Phenylalanine ammonia-lyase
Reaction: L-Phe → NH3 + trans-cinnamate
Takes place in: cytosol
Enzyme or catalyst: phenylalanine ammonia-lyase, phenylalanine ammonia-lyase activity (EC 4.3.1.24)
Where:
  L-Phe = L-phenylalanine zwitterion
  trans-cinnamate = trans-cinnamic acid
  phenylalanine ammonia-lyase = any of Homologues of phenylalanine ammonia-lyase (LOC_OS04G43760.1), Homologues of phenylalanine ammonia-lyase (LOC_OS02G41680.1), LOC101756700, Homologues of phenylalanine ammonia-lyase (LOC_OS02G41630.1), LOC101780720
  Homologues of phenylalanine ammonia-lyase (LOC_OS04G43760.1) = any of LOC101756980, LOC101755481
  Homologues of phenylalanine ammonia-lyase (LOC_OS02G41680.1) = any of LOC101781123, LOC101781518, LOC101781925
  Homologues of phenylalanine ammonia-lyase (LOC_OS02G41630.1) = any of LOC101766005, LOC101756300, LOC101780319
Follows, from another pathway: aromatic amino acid transferase (in Phenylalanine biosynthesis I)
Followed by: step 2

Step 2. Trans-cinnamate 4-monooxygenase
Reaction: trans-cinnamate + O2 + NADPH + H+ → H2O + NADP+ + 4-coumarate
Takes place in: cytosol
Enzyme or catalyst: SETIT_022114mg, trans-cinnamate 4-monooxygenase activity (EC 1.14.14.91)
Where:
  4-coumarate = trans-4-coumaric acid

Participating genes (11): LOC101755481, LOC101756300, LOC101756700, LOC101756980, LOC101766005, LOC101780319, LOC101780720, LOC101781123, LOC101781518, LOC101781925, SETIT_022114mg